Organism: Homo sapiens
Modification: phosphorylation
Evidence: text mining, prediction, high-throughput screens or automatic expansion of pathway diagrams; not curated as such by hand; the effect may be indirect

Proteins and sites reported downstream:
- STAT5A: Tyr694 [REACH; PMID 27752093]

Upstream protein: EPOR
Protein name: Erythropoietin receptor